Zygosaccharomyces_rouxii (Yeast-Species-GEMs, models): Pentose and glucuronate interconversions
Organism: Zygosaccharomyces rouxii
14 reactions and 11 genes.

1. alcohol dehydrogenase (glycerol, NADP), EC 1.1.1.-, 1.1.1.21
   D-glyceraldehyde + H+ + NADPH -> glycerol + NADP(+)  (cytoplasm)
   Genes: YPR1 [YDR368W] or GRE3 [C5DPV2_ZYGRC]
   KEGG R01041; MetaNetX MNXR95711

2. aldehyde dehydrogenase (2-methylbutanol, NADP), EC 1.1.1.-, 1.1.1.2
   2-methylbutanal + H+ + NADPH -> 2-methylbutanol + NADP(+)  (cytoplasm)
   Genes: ZYRO0G10318g [C5E073_ZYGRC] or YPR1 [YDR368W] or ADH6 [YMR318C]
   MetaNetX MNXR95717

3. aldehyde dehydrogenase (2-phenylethanol, NADP), EC 1.1.1.2
   H+ + NADPH + phenylacetaldehyde -> 2-phenylethanol + NADP(+)  (cytoplasm)
   Genes: ZYRO0G10318g [C5E073_ZYGRC] or ADH6 [YMR318C]
   MetaNetX MNXR95723

4. aldehyde dehydrogenase (isoamyl alcohol, NADP), EC 1.1.1.2
   3-methylbutanal + H+ + NADPH -> isoamylol + NADP(+)  (cytoplasm)
   Genes: ZYRO0G10318g [C5E073_ZYGRC] or ADH6 [YMR318C]
   KEGG R05686; MetaNetX MNXR95721

5. aldehyde dehydrogenase (isobutyl alcohol, NADP), EC 1.1.1.2
   H+ + isobutyraldehyde + NADPH -> isobutanol + NADP(+)  (cytoplasm)
   Genes: ZYRO0G10318g [C5E073_ZYGRC] or ADH6 [YMR318C]
   MetaNetX MNXR95719

6. arabinose reductase, EC 1.1.1.-, 1.1.1.21
   H+ + L-arabinose + NADPH -> L-arabinitol + NADP(+)  (cytoplasm)
   Genes: GRE3 [C5DPV2_ZYGRC]
   KEGG R01759; MetaNetX MNXR107158

7. D-sorbitol dehydrogenase (D-fructose producing), EC 1.1.1.14
   D-glucitol + NAD -> D-fructose + H+ + NADH  (cytoplasm)
   Genes: SOR2 [YDL246C] or SOR1 [C5DX64_ZYGRC]
   KEGG R00875; MetaNetX MNXR104283

8. L-lactaldehyde:NADP+ 1-oxidoreductase, EC 1.1.1.-, 1.1.1.21, 1.1.1.265, 1.1.1.283
   H+ + methylglyoxal + NADPH -> (S)-lactaldehyde + NADP(+)  (cytoplasm)
   Genes: GRE3 [C5DPV2_ZYGRC] or GRE2 [YOL151W]
   KEGG R02260; MetaNetX MNXR101010

9. L-sorbitol dehydrogenase (L-sorbose-producing), EC 1.1.1.14
   L-glucitol + NAD -> H+ + L-sorbose + NADH  (cytoplasm)
   Genes: SOR1 [C5DX64_ZYGRC]
   MetaNetX MNXR104284

10. ribulose 5-phosphate 3-epimerase, EC 5.1.3.1
   D-ribulose 5-phosphate <-> D-xylulose 5-phosphate  (cytoplasm)
   Genes: RPE1 [C5DV34_ZYGRC]
   KEGG R01529; MetaNetX MNXR104083

11. UTP-glucose-1-phosphate uridylyltransferase, EC 2.7.7.9
   D-glucose 1-phosphate + H+ + UTP <-> diphosphate + UDP-D-glucose  (cytoplasm)
   Genes: ZYRO0E05654g [C5E4G0_ZYGRC]
   KEGG R00289; MetaNetX MNXR100022

12. xylose reductase, EC 1.1.1.-, 1.1.1.21
   D-xylose + H+ + NADPH -> NADP(+) + xylitol  (cytoplasm)
   Genes: GRE3 [C5DPV2_ZYGRC]
   KEGG R01431; MetaNetX MNXR105261

13. xylitol dehydrogenase (D-xyulose-forming), EC 1.1.1.9
   NAD + xylitol -> D-xylulose + H+ + NADH  (cytoplasm)
   Genes: XYL2 [YLR070C]
   KEGG R01896; MetaNetX MNXR105262

14. xylulokinase, EC 2.7.1.17
   ATP + D-xylulose -> ADP + D-xylulose 5-phosphate + H+  (cytoplasm)
   Genes: XKS1 [C5E0E2_ZYGRC]
   KEGG R01639; MetaNetX MNXR105255

Genes: YPR1, GRE3, ZYRO0G10318g, ADH6, SOR2, SOR1, GRE2, RPE1, ZYRO0E05654g, XYL2, XKS1